MapMan bin: RNA biosynthesis > RNA polymerase II-dependent transcription > transcription termination > R-loop removal > type-1A topoisomerase (TOP3b)
Species: Olea europaea
Database: MapMan bin assignment (PLAZA 5.0)
Identifier: 15.3.6.2.3
Parent bin: RNA biosynthesis > RNA polymerase II-dependent transcription > transcription termination > R-loop removal

Genes assigned to this bin (1):
- Oeu034295.1
